Protoheme biosynthesis in Humitalea rosea

Class: Porphyrin-containing compound metabolism. Proteins placed by automatic annotation (unreviewed entries).

Sub-pathway: protoheme from protoporphyrin-IX
Step 1 of 1: protoporphyrin ferrochelatase (EC 4.98.1.1); coproporphyrin ferrochelatase (EC 4.99.1.9). Genes: hemH (C8P66_10278, A0A2W7IWU1)
  heme b + 2 H(+) = protoporphyrin IX + Fe(2+) [RHEA:22584]
  Fe-coproporphyrin III + 2 H(+) = coproporphyrin III + Fe(2+) [RHEA:49572]
